Organism: Microbacterium lushaniae. Proteins placed by automatic annotation (unreviewed entries).

Other members. Genes: pgsA (F6J85_05880, A0A5J6L2D1)

Pathway: phospholipid metabolism (lipid metabolism) in Microbacterium lushaniae.
